# evm_27.TU.AmTr_v1.0_scaffold00024.47 targets (part 14 of 15)

Organism: Amborella trichopoda
Source: PlantRegMap
Method: promoter scan with the factor's binding motif, no further support

Genes with the motif in their promoter, continued:
evm_27.TU.AmTr_v1.0_scaffold00137.54, evm_27.TU.AmTr_v1.0_scaffold00137.61, evm_27.TU.AmTr_v1.0_scaffold00137.62, evm_27.TU.AmTr_v1.0_scaffold00137.63, evm_27.TU.AmTr_v1.0_scaffold00138.1, evm_27.TU.AmTr_v1.0_scaffold00138.10, evm_27.TU.AmTr_v1.0_scaffold00138.11, evm_27.TU.AmTr_v1.0_scaffold00138.12, evm_27.TU.AmTr_v1.0_scaffold00138.13, evm_27.TU.AmTr_v1.0_scaffold00138.14, evm_27.TU.AmTr_v1.0_scaffold00138.18, evm_27.TU.AmTr_v1.0_scaffold00138.19, evm_27.TU.AmTr_v1.0_scaffold00138.20, evm_27.TU.AmTr_v1.0_scaffold00138.22, evm_27.TU.AmTr_v1.0_scaffold00138.24, evm_27.TU.AmTr_v1.0_scaffold00138.27, evm_27.TU.AmTr_v1.0_scaffold00138.31, evm_27.TU.AmTr_v1.0_scaffold00138.40, evm_27.TU.AmTr_v1.0_scaffold00138.41, evm_27.TU.AmTr_v1.0_scaffold00138.45, evm_27.TU.AmTr_v1.0_scaffold00138.51, evm_27.TU.AmTr_v1.0_scaffold00138.53, evm_27.TU.AmTr_v1.0_scaffold00138.56, evm_27.TU.AmTr_v1.0_scaffold00138.58, evm_27.TU.AmTr_v1.0_scaffold00138.7,
evm_27.TU.AmTr_v1.0_scaffold00139.15, evm_27.TU.AmTr_v1.0_scaffold00139.16, evm_27.TU.AmTr_v1.0_scaffold00139.18, evm_27.TU.AmTr_v1.0_scaffold00139.3, evm_27.TU.AmTr_v1.0_scaffold00139.4, evm_27.TU.AmTr_v1.0_scaffold00140.10, evm_27.TU.AmTr_v1.0_scaffold00140.12, evm_27.TU.AmTr_v1.0_scaffold00140.18, evm_27.TU.AmTr_v1.0_scaffold00140.2, evm_27.TU.AmTr_v1.0_scaffold00140.21, evm_27.TU.AmTr_v1.0_scaffold00140.23, evm_27.TU.AmTr_v1.0_scaffold00140.24, evm_27.TU.AmTr_v1.0_scaffold00140.26, evm_27.TU.AmTr_v1.0_scaffold00140.27, evm_27.TU.AmTr_v1.0_scaffold00140.3, evm_27.TU.AmTr_v1.0_scaffold00140.31, evm_27.TU.AmTr_v1.0_scaffold00140.32, evm_27.TU.AmTr_v1.0_scaffold00140.35, evm_27.TU.AmTr_v1.0_scaffold00140.37, evm_27.TU.AmTr_v1.0_scaffold00140.38, evm_27.TU.AmTr_v1.0_scaffold00140.39, evm_27.TU.AmTr_v1.0_scaffold00140.4, evm_27.TU.AmTr_v1.0_scaffold00140.40, evm_27.TU.AmTr_v1.0_scaffold00140.41, evm_27.TU.AmTr_v1.0_scaffold00140.43,
evm_27.TU.AmTr_v1.0_scaffold00140.5, evm_27.TU.AmTr_v1.0_scaffold00140.50, evm_27.TU.AmTr_v1.0_scaffold00140.51, evm_27.TU.AmTr_v1.0_scaffold00140.53, evm_27.TU.AmTr_v1.0_scaffold00140.55, evm_27.TU.AmTr_v1.0_scaffold00140.57, evm_27.TU.AmTr_v1.0_scaffold00140.6, evm_27.TU.AmTr_v1.0_scaffold00140.8, evm_27.TU.AmTr_v1.0_scaffold00141.10, evm_27.TU.AmTr_v1.0_scaffold00141.14, evm_27.TU.AmTr_v1.0_scaffold00141.15, evm_27.TU.AmTr_v1.0_scaffold00141.21, evm_27.TU.AmTr_v1.0_scaffold00141.22, evm_27.TU.AmTr_v1.0_scaffold00141.24, evm_27.TU.AmTr_v1.0_scaffold00141.26, evm_27.TU.AmTr_v1.0_scaffold00141.27, evm_27.TU.AmTr_v1.0_scaffold00141.33, evm_27.TU.AmTr_v1.0_scaffold00141.35, evm_27.TU.AmTr_v1.0_scaffold00141.37, evm_27.TU.AmTr_v1.0_scaffold00141.38, evm_27.TU.AmTr_v1.0_scaffold00141.39, evm_27.TU.AmTr_v1.0_scaffold00141.40, evm_27.TU.AmTr_v1.0_scaffold00141.41, evm_27.TU.AmTr_v1.0_scaffold00141.42, evm_27.TU.AmTr_v1.0_scaffold00141.7,
evm_27.TU.AmTr_v1.0_scaffold00142.1, evm_27.TU.AmTr_v1.0_scaffold00142.10, evm_27.TU.AmTr_v1.0_scaffold00142.14, evm_27.TU.AmTr_v1.0_scaffold00142.16, evm_27.TU.AmTr_v1.0_scaffold00142.20, evm_27.TU.AmTr_v1.0_scaffold00142.22, evm_27.TU.AmTr_v1.0_scaffold00142.23, evm_27.TU.AmTr_v1.0_scaffold00142.24, evm_27.TU.AmTr_v1.0_scaffold00142.26, evm_27.TU.AmTr_v1.0_scaffold00142.27, evm_27.TU.AmTr_v1.0_scaffold00142.28, evm_27.TU.AmTr_v1.0_scaffold00142.29, evm_27.TU.AmTr_v1.0_scaffold00142.31, evm_27.TU.AmTr_v1.0_scaffold00142.35, evm_27.TU.AmTr_v1.0_scaffold00142.4, evm_27.TU.AmTr_v1.0_scaffold00142.40, evm_27.TU.AmTr_v1.0_scaffold00142.48, evm_27.TU.AmTr_v1.0_scaffold00142.5, evm_27.TU.AmTr_v1.0_scaffold00142.51, evm_27.TU.AmTr_v1.0_scaffold00142.52, evm_27.TU.AmTr_v1.0_scaffold00142.54, evm_27.TU.AmTr_v1.0_scaffold00142.55, evm_27.TU.AmTr_v1.0_scaffold00142.57, evm_27.TU.AmTr_v1.0_scaffold00142.58, evm_27.TU.AmTr_v1.0_scaffold00142.6,
evm_27.TU.AmTr_v1.0_scaffold00142.60, evm_27.TU.AmTr_v1.0_scaffold00142.61, evm_27.TU.AmTr_v1.0_scaffold00142.62, evm_27.TU.AmTr_v1.0_scaffold00142.67, evm_27.TU.AmTr_v1.0_scaffold00142.69, evm_27.TU.AmTr_v1.0_scaffold00142.70, evm_27.TU.AmTr_v1.0_scaffold00142.71, evm_27.TU.AmTr_v1.0_scaffold00142.75, evm_27.TU.AmTr_v1.0_scaffold00142.76, evm_27.TU.AmTr_v1.0_scaffold00143.15, evm_27.TU.AmTr_v1.0_scaffold00143.23, evm_27.TU.AmTr_v1.0_scaffold00143.24, evm_27.TU.AmTr_v1.0_scaffold00143.27, evm_27.TU.AmTr_v1.0_scaffold00144.10, evm_27.TU.AmTr_v1.0_scaffold00144.14, evm_27.TU.AmTr_v1.0_scaffold00144.15, evm_27.TU.AmTr_v1.0_scaffold00144.18, evm_27.TU.AmTr_v1.0_scaffold00144.19, evm_27.TU.AmTr_v1.0_scaffold00144.2, evm_27.TU.AmTr_v1.0_scaffold00144.29, evm_27.TU.AmTr_v1.0_scaffold00144.30, evm_27.TU.AmTr_v1.0_scaffold00144.31, evm_27.TU.AmTr_v1.0_scaffold00144.32, evm_27.TU.AmTr_v1.0_scaffold00144.35, evm_27.TU.AmTr_v1.0_scaffold00144.36,
evm_27.TU.AmTr_v1.0_scaffold00144.37, evm_27.TU.AmTr_v1.0_scaffold00144.38, evm_27.TU.AmTr_v1.0_scaffold00144.42, evm_27.TU.AmTr_v1.0_scaffold00144.47, evm_27.TU.AmTr_v1.0_scaffold00144.50, evm_27.TU.AmTr_v1.0_scaffold00144.54, evm_27.TU.AmTr_v1.0_scaffold00144.6, evm_27.TU.AmTr_v1.0_scaffold00144.60, evm_27.TU.AmTr_v1.0_scaffold00144.61, evm_27.TU.AmTr_v1.0_scaffold00145.1, evm_27.TU.AmTr_v1.0_scaffold00145.11, evm_27.TU.AmTr_v1.0_scaffold00145.12, evm_27.TU.AmTr_v1.0_scaffold00145.13, evm_27.TU.AmTr_v1.0_scaffold00145.15, evm_27.TU.AmTr_v1.0_scaffold00145.17, evm_27.TU.AmTr_v1.0_scaffold00145.2, evm_27.TU.AmTr_v1.0_scaffold00145.22, evm_27.TU.AmTr_v1.0_scaffold00145.24, evm_27.TU.AmTr_v1.0_scaffold00145.26, evm_27.TU.AmTr_v1.0_scaffold00145.27, evm_27.TU.AmTr_v1.0_scaffold00145.28, evm_27.TU.AmTr_v1.0_scaffold00145.29, evm_27.TU.AmTr_v1.0_scaffold00145.30, evm_27.TU.AmTr_v1.0_scaffold00145.32, evm_27.TU.AmTr_v1.0_scaffold00145.43,
evm_27.TU.AmTr_v1.0_scaffold00145.7, evm_27.TU.AmTr_v1.0_scaffold00145.8, evm_27.TU.AmTr_v1.0_scaffold00145.9, evm_27.TU.AmTr_v1.0_scaffold00146.12, evm_27.TU.AmTr_v1.0_scaffold00146.13, evm_27.TU.AmTr_v1.0_scaffold00146.14, evm_27.TU.AmTr_v1.0_scaffold00146.15, evm_27.TU.AmTr_v1.0_scaffold00146.16, evm_27.TU.AmTr_v1.0_scaffold00146.18, evm_27.TU.AmTr_v1.0_scaffold00146.2, evm_27.TU.AmTr_v1.0_scaffold00146.20, evm_27.TU.AmTr_v1.0_scaffold00146.22, evm_27.TU.AmTr_v1.0_scaffold00146.23, evm_27.TU.AmTr_v1.0_scaffold00146.25, evm_27.TU.AmTr_v1.0_scaffold00146.32, evm_27.TU.AmTr_v1.0_scaffold00146.33, evm_27.TU.AmTr_v1.0_scaffold00146.35, evm_27.TU.AmTr_v1.0_scaffold00146.39, evm_27.TU.AmTr_v1.0_scaffold00146.4, evm_27.TU.AmTr_v1.0_scaffold00146.40, evm_27.TU.AmTr_v1.0_scaffold00146.41, evm_27.TU.AmTr_v1.0_scaffold00146.42, evm_27.TU.AmTr_v1.0_scaffold00146.43, evm_27.TU.AmTr_v1.0_scaffold00146.45, evm_27.TU.AmTr_v1.0_scaffold00146.47,
evm_27.TU.AmTr_v1.0_scaffold00146.48, evm_27.TU.AmTr_v1.0_scaffold00146.49, evm_27.TU.AmTr_v1.0_scaffold00146.50, evm_27.TU.AmTr_v1.0_scaffold00146.51, evm_27.TU.AmTr_v1.0_scaffold00146.52, evm_27.TU.AmTr_v1.0_scaffold00146.53, evm_27.TU.AmTr_v1.0_scaffold00146.56, evm_27.TU.AmTr_v1.0_scaffold00146.57, evm_27.TU.AmTr_v1.0_scaffold00146.58, evm_27.TU.AmTr_v1.0_scaffold00146.60, evm_27.TU.AmTr_v1.0_scaffold00146.64, evm_27.TU.AmTr_v1.0_scaffold00146.65, evm_27.TU.AmTr_v1.0_scaffold00146.66, evm_27.TU.AmTr_v1.0_scaffold00146.7, evm_27.TU.AmTr_v1.0_scaffold00147.1, evm_27.TU.AmTr_v1.0_scaffold00147.11, evm_27.TU.AmTr_v1.0_scaffold00147.12, evm_27.TU.AmTr_v1.0_scaffold00147.19, evm_27.TU.AmTr_v1.0_scaffold00147.20, evm_27.TU.AmTr_v1.0_scaffold00147.23, evm_27.TU.AmTr_v1.0_scaffold00147.25, evm_27.TU.AmTr_v1.0_scaffold00147.28, evm_27.TU.AmTr_v1.0_scaffold00147.30, evm_27.TU.AmTr_v1.0_scaffold00147.33, evm_27.TU.AmTr_v1.0_scaffold00147.34,
evm_27.TU.AmTr_v1.0_scaffold00147.36, evm_27.TU.AmTr_v1.0_scaffold00147.38, evm_27.TU.AmTr_v1.0_scaffold00147.4, evm_27.TU.AmTr_v1.0_scaffold00147.42, evm_27.TU.AmTr_v1.0_scaffold00147.45, evm_27.TU.AmTr_v1.0_scaffold00147.46, evm_27.TU.AmTr_v1.0_scaffold00147.47, evm_27.TU.AmTr_v1.0_scaffold00147.51, evm_27.TU.AmTr_v1.0_scaffold00147.52, evm_27.TU.AmTr_v1.0_scaffold00147.60, evm_27.TU.AmTr_v1.0_scaffold00147.9, evm_27.TU.AmTr_v1.0_scaffold00148.10, evm_27.TU.AmTr_v1.0_scaffold00148.11, evm_27.TU.AmTr_v1.0_scaffold00148.12, evm_27.TU.AmTr_v1.0_scaffold00148.13, evm_27.TU.AmTr_v1.0_scaffold00148.17, evm_27.TU.AmTr_v1.0_scaffold00148.2, evm_27.TU.AmTr_v1.0_scaffold00148.29, evm_27.TU.AmTr_v1.0_scaffold00148.30, evm_27.TU.AmTr_v1.0_scaffold00148.32, evm_27.TU.AmTr_v1.0_scaffold00148.34, evm_27.TU.AmTr_v1.0_scaffold00148.39, evm_27.TU.AmTr_v1.0_scaffold00148.4, evm_27.TU.AmTr_v1.0_scaffold00148.40, evm_27.TU.AmTr_v1.0_scaffold00148.41,
evm_27.TU.AmTr_v1.0_scaffold00148.45, evm_27.TU.AmTr_v1.0_scaffold00148.47, evm_27.TU.AmTr_v1.0_scaffold00148.50, evm_27.TU.AmTr_v1.0_scaffold00148.55, evm_27.TU.AmTr_v1.0_scaffold00148.57, evm_27.TU.AmTr_v1.0_scaffold00148.58, evm_27.TU.AmTr_v1.0_scaffold00148.59, evm_27.TU.AmTr_v1.0_scaffold00148.60, evm_27.TU.AmTr_v1.0_scaffold00148.62, evm_27.TU.AmTr_v1.0_scaffold00148.63, evm_27.TU.AmTr_v1.0_scaffold00148.64, evm_27.TU.AmTr_v1.0_scaffold00148.65, evm_27.TU.AmTr_v1.0_scaffold00148.7, evm_27.TU.AmTr_v1.0_scaffold00148.70, evm_27.TU.AmTr_v1.0_scaffold00148.71, evm_27.TU.AmTr_v1.0_scaffold00148.8, evm_27.TU.AmTr_v1.0_scaffold00148.9, evm_27.TU.AmTr_v1.0_scaffold00149.1, evm_27.TU.AmTr_v1.0_scaffold00149.16, evm_27.TU.AmTr_v1.0_scaffold00149.18, evm_27.TU.AmTr_v1.0_scaffold00149.21, evm_27.TU.AmTr_v1.0_scaffold00149.22, evm_27.TU.AmTr_v1.0_scaffold00149.23, evm_27.TU.AmTr_v1.0_scaffold00149.25, evm_27.TU.AmTr_v1.0_scaffold00149.26,
evm_27.TU.AmTr_v1.0_scaffold00149.27, evm_27.TU.AmTr_v1.0_scaffold00149.28, evm_27.TU.AmTr_v1.0_scaffold00149.29, evm_27.TU.AmTr_v1.0_scaffold00149.30, evm_27.TU.AmTr_v1.0_scaffold00149.31, evm_27.TU.AmTr_v1.0_scaffold00149.33, evm_27.TU.AmTr_v1.0_scaffold00149.34, evm_27.TU.AmTr_v1.0_scaffold00149.38, evm_27.TU.AmTr_v1.0_scaffold00149.39, evm_27.TU.AmTr_v1.0_scaffold00149.47, evm_27.TU.AmTr_v1.0_scaffold00149.48, evm_27.TU.AmTr_v1.0_scaffold00149.49, evm_27.TU.AmTr_v1.0_scaffold00149.5, evm_27.TU.AmTr_v1.0_scaffold00149.52, evm_27.TU.AmTr_v1.0_scaffold00149.54, evm_27.TU.AmTr_v1.0_scaffold00149.55, evm_27.TU.AmTr_v1.0_scaffold00149.6, evm_27.TU.AmTr_v1.0_scaffold00149.61, evm_27.TU.AmTr_v1.0_scaffold00149.66, evm_27.TU.AmTr_v1.0_scaffold00149.68, evm_27.TU.AmTr_v1.0_scaffold00149.73, evm_27.TU.AmTr_v1.0_scaffold00149.8, evm_27.TU.AmTr_v1.0_scaffold00149.80, evm_27.TU.AmTr_v1.0_scaffold00149.82, evm_27.TU.AmTr_v1.0_scaffold00149.83,
evm_27.TU.AmTr_v1.0_scaffold00149.86, evm_27.TU.AmTr_v1.0_scaffold00149.9, evm_27.TU.AmTr_v1.0_scaffold00150.18, evm_27.TU.AmTr_v1.0_scaffold00150.19, evm_27.TU.AmTr_v1.0_scaffold00150.24, evm_27.TU.AmTr_v1.0_scaffold00150.25, evm_27.TU.AmTr_v1.0_scaffold00150.26, evm_27.TU.AmTr_v1.0_scaffold00150.31, evm_27.TU.AmTr_v1.0_scaffold00150.32, evm_27.TU.AmTr_v1.0_scaffold00150.34, evm_27.TU.AmTr_v1.0_scaffold00150.6, evm_27.TU.AmTr_v1.0_scaffold00150.9, evm_27.TU.AmTr_v1.0_scaffold00151.1, evm_27.TU.AmTr_v1.0_scaffold00151.13, evm_27.TU.AmTr_v1.0_scaffold00151.15, evm_27.TU.AmTr_v1.0_scaffold00151.16, evm_27.TU.AmTr_v1.0_scaffold00151.2, evm_27.TU.AmTr_v1.0_scaffold00151.25, evm_27.TU.AmTr_v1.0_scaffold00151.30, evm_27.TU.AmTr_v1.0_scaffold00151.4, evm_27.TU.AmTr_v1.0_scaffold00151.6, evm_27.TU.AmTr_v1.0_scaffold00151.7, evm_27.TU.AmTr_v1.0_scaffold00151.9, evm_27.TU.AmTr_v1.0_scaffold00152.1, evm_27.TU.AmTr_v1.0_scaffold00152.14,
evm_27.TU.AmTr_v1.0_scaffold00152.2, evm_27.TU.AmTr_v1.0_scaffold00152.22, evm_27.TU.AmTr_v1.0_scaffold00152.23, evm_27.TU.AmTr_v1.0_scaffold00152.25, evm_27.TU.AmTr_v1.0_scaffold00152.29, evm_27.TU.AmTr_v1.0_scaffold00152.3, evm_27.TU.AmTr_v1.0_scaffold00152.32, evm_27.TU.AmTr_v1.0_scaffold00152.6, evm_27.TU.AmTr_v1.0_scaffold00152.7, evm_27.TU.AmTr_v1.0_scaffold00153.1, evm_27.TU.AmTr_v1.0_scaffold00153.10, evm_27.TU.AmTr_v1.0_scaffold00153.11, evm_27.TU.AmTr_v1.0_scaffold00153.13, evm_27.TU.AmTr_v1.0_scaffold00153.14, evm_27.TU.AmTr_v1.0_scaffold00153.16, evm_27.TU.AmTr_v1.0_scaffold00153.18, evm_27.TU.AmTr_v1.0_scaffold00153.19, evm_27.TU.AmTr_v1.0_scaffold00153.2, evm_27.TU.AmTr_v1.0_scaffold00153.20, evm_27.TU.AmTr_v1.0_scaffold00153.22, evm_27.TU.AmTr_v1.0_scaffold00153.24, evm_27.TU.AmTr_v1.0_scaffold00153.25, evm_27.TU.AmTr_v1.0_scaffold00153.26, evm_27.TU.AmTr_v1.0_scaffold00153.27, evm_27.TU.AmTr_v1.0_scaffold00153.28,
evm_27.TU.AmTr_v1.0_scaffold00153.30, evm_27.TU.AmTr_v1.0_scaffold00153.31, evm_27.TU.AmTr_v1.0_scaffold00153.34, evm_27.TU.AmTr_v1.0_scaffold00153.35, evm_27.TU.AmTr_v1.0_scaffold00153.36, evm_27.TU.AmTr_v1.0_scaffold00153.37, evm_27.TU.AmTr_v1.0_scaffold00153.38, evm_27.TU.AmTr_v1.0_scaffold00153.39, evm_27.TU.AmTr_v1.0_scaffold00153.4, evm_27.TU.AmTr_v1.0_scaffold00153.42, evm_27.TU.AmTr_v1.0_scaffold00153.43, evm_27.TU.AmTr_v1.0_scaffold00153.49, evm_27.TU.AmTr_v1.0_scaffold00153.50, evm_27.TU.AmTr_v1.0_scaffold00153.51, evm_27.TU.AmTr_v1.0_scaffold00153.52, evm_27.TU.AmTr_v1.0_scaffold00153.54, evm_27.TU.AmTr_v1.0_scaffold00153.55, evm_27.TU.AmTr_v1.0_scaffold00153.58, evm_27.TU.AmTr_v1.0_scaffold00153.59, evm_27.TU.AmTr_v1.0_scaffold00153.6, evm_27.TU.AmTr_v1.0_scaffold00153.8, evm_27.TU.AmTr_v1.0_scaffold00153.9, evm_27.TU.AmTr_v1.0_scaffold00154.1, evm_27.TU.AmTr_v1.0_scaffold00154.11, evm_27.TU.AmTr_v1.0_scaffold00154.13,
evm_27.TU.AmTr_v1.0_scaffold00154.14, evm_27.TU.AmTr_v1.0_scaffold00154.16, evm_27.TU.AmTr_v1.0_scaffold00154.17, evm_27.TU.AmTr_v1.0_scaffold00154.2, evm_27.TU.AmTr_v1.0_scaffold00154.24, evm_27.TU.AmTr_v1.0_scaffold00154.29, evm_27.TU.AmTr_v1.0_scaffold00154.32, evm_27.TU.AmTr_v1.0_scaffold00154.33, evm_27.TU.AmTr_v1.0_scaffold00154.34, evm_27.TU.AmTr_v1.0_scaffold00154.35, evm_27.TU.AmTr_v1.0_scaffold00154.4, evm_27.TU.AmTr_v1.0_scaffold00154.40, evm_27.TU.AmTr_v1.0_scaffold00154.41, evm_27.TU.AmTr_v1.0_scaffold00154.43, evm_27.TU.AmTr_v1.0_scaffold00154.44, evm_27.TU.AmTr_v1.0_scaffold00154.45, evm_27.TU.AmTr_v1.0_scaffold00154.5, evm_27.TU.AmTr_v1.0_scaffold00154.50, evm_27.TU.AmTr_v1.0_scaffold00154.51, evm_27.TU.AmTr_v1.0_scaffold00154.52, evm_27.TU.AmTr_v1.0_scaffold00154.56, evm_27.TU.AmTr_v1.0_scaffold00154.57, evm_27.TU.AmTr_v1.0_scaffold00154.58, evm_27.TU.AmTr_v1.0_scaffold00154.59, evm_27.TU.AmTr_v1.0_scaffold00154.62,
evm_27.TU.AmTr_v1.0_scaffold00154.64, evm_27.TU.AmTr_v1.0_scaffold00154.66, evm_27.TU.AmTr_v1.0_scaffold00155.10, evm_27.TU.AmTr_v1.0_scaffold00155.12, evm_27.TU.AmTr_v1.0_scaffold00155.16, evm_27.TU.AmTr_v1.0_scaffold00155.17, evm_27.TU.AmTr_v1.0_scaffold00155.18, evm_27.TU.AmTr_v1.0_scaffold00155.20, evm_27.TU.AmTr_v1.0_scaffold00155.25, evm_27.TU.AmTr_v1.0_scaffold00155.26, evm_27.TU.AmTr_v1.0_scaffold00155.29, evm_27.TU.AmTr_v1.0_scaffold00155.32, evm_27.TU.AmTr_v1.0_scaffold00155.35, evm_27.TU.AmTr_v1.0_scaffold00155.37, evm_27.TU.AmTr_v1.0_scaffold00155.38, evm_27.TU.AmTr_v1.0_scaffold00155.41, evm_27.TU.AmTr_v1.0_scaffold00155.44, evm_27.TU.AmTr_v1.0_scaffold00155.45, evm_27.TU.AmTr_v1.0_scaffold00155.47, evm_27.TU.AmTr_v1.0_scaffold00155.50, evm_27.TU.AmTr_v1.0_scaffold00155.51, evm_27.TU.AmTr_v1.0_scaffold00155.52, evm_27.TU.AmTr_v1.0_scaffold00155.53, evm_27.TU.AmTr_v1.0_scaffold00155.60, evm_27.TU.AmTr_v1.0_scaffold00155.63,
evm_27.TU.AmTr_v1.0_scaffold00155.65, evm_27.TU.AmTr_v1.0_scaffold00155.8, evm_27.TU.AmTr_v1.0_scaffold00156.12, evm_27.TU.AmTr_v1.0_scaffold00156.14, evm_27.TU.AmTr_v1.0_scaffold00156.16, evm_27.TU.AmTr_v1.0_scaffold00156.18, evm_27.TU.AmTr_v1.0_scaffold00156.2, evm_27.TU.AmTr_v1.0_scaffold00156.21, evm_27.TU.AmTr_v1.0_scaffold00156.25, evm_27.TU.AmTr_v1.0_scaffold00156.32, evm_27.TU.AmTr_v1.0_scaffold00156.36, evm_27.TU.AmTr_v1.0_scaffold00156.38, evm_27.TU.AmTr_v1.0_scaffold00156.39, evm_27.TU.AmTr_v1.0_scaffold00156.40, evm_27.TU.AmTr_v1.0_scaffold00156.41, evm_27.TU.AmTr_v1.0_scaffold00156.44, evm_27.TU.AmTr_v1.0_scaffold00156.6, evm_27.TU.AmTr_v1.0_scaffold00156.9, evm_27.TU.AmTr_v1.0_scaffold00157.1, evm_27.TU.AmTr_v1.0_scaffold00157.14, evm_27.TU.AmTr_v1.0_scaffold00157.15, evm_27.TU.AmTr_v1.0_scaffold00157.23, evm_27.TU.AmTr_v1.0_scaffold00157.28, evm_27.TU.AmTr_v1.0_scaffold00157.29, evm_27.TU.AmTr_v1.0_scaffold00157.30,
evm_27.TU.AmTr_v1.0_scaffold00157.32, evm_27.TU.AmTr_v1.0_scaffold00157.36, evm_27.TU.AmTr_v1.0_scaffold00157.37, evm_27.TU.AmTr_v1.0_scaffold00157.39, evm_27.TU.AmTr_v1.0_scaffold00157.4, evm_27.TU.AmTr_v1.0_scaffold00157.40, evm_27.TU.AmTr_v1.0_scaffold00157.41, evm_27.TU.AmTr_v1.0_scaffold00157.45, evm_27.TU.AmTr_v1.0_scaffold00157.47, evm_27.TU.AmTr_v1.0_scaffold00157.48, evm_27.TU.AmTr_v1.0_scaffold00157.5, evm_27.TU.AmTr_v1.0_scaffold00157.50, evm_27.TU.AmTr_v1.0_scaffold00157.51, evm_27.TU.AmTr_v1.0_scaffold00157.52, evm_27.TU.AmTr_v1.0_scaffold00157.6, evm_27.TU.AmTr_v1.0_scaffold00158.1, evm_27.TU.AmTr_v1.0_scaffold00158.13, evm_27.TU.AmTr_v1.0_scaffold00158.18, evm_27.TU.AmTr_v1.0_scaffold00158.19, evm_27.TU.AmTr_v1.0_scaffold00158.3, evm_27.TU.AmTr_v1.0_scaffold00158.4, evm_27.TU.AmTr_v1.0_scaffold00159.1, evm_27.TU.AmTr_v1.0_scaffold00159.11, evm_27.TU.AmTr_v1.0_scaffold00159.12, evm_27.TU.AmTr_v1.0_scaffold00159.14,
evm_27.TU.AmTr_v1.0_scaffold00159.17, evm_27.TU.AmTr_v1.0_scaffold00159.18, evm_27.TU.AmTr_v1.0_scaffold00159.19, evm_27.TU.AmTr_v1.0_scaffold00159.20, evm_27.TU.AmTr_v1.0_scaffold00159.24, evm_27.TU.AmTr_v1.0_scaffold00159.25, evm_27.TU.AmTr_v1.0_scaffold00159.32, evm_27.TU.AmTr_v1.0_scaffold00159.36, evm_27.TU.AmTr_v1.0_scaffold00159.5, evm_27.TU.AmTr_v1.0_scaffold00159.7, evm_27.TU.AmTr_v1.0_scaffold00159.8, evm_27.TU.AmTr_v1.0_scaffold00159.9, evm_27.TU.AmTr_v1.0_scaffold00160.10, evm_27.TU.AmTr_v1.0_scaffold00160.11, evm_27.TU.AmTr_v1.0_scaffold00160.12, evm_27.TU.AmTr_v1.0_scaffold00160.18, evm_27.TU.AmTr_v1.0_scaffold00160.20, evm_27.TU.AmTr_v1.0_scaffold00160.21, evm_27.TU.AmTr_v1.0_scaffold00160.22, evm_27.TU.AmTr_v1.0_scaffold00160.24, evm_27.TU.AmTr_v1.0_scaffold00160.27, evm_27.TU.AmTr_v1.0_scaffold00160.28, evm_27.TU.AmTr_v1.0_scaffold00160.29, evm_27.TU.AmTr_v1.0_scaffold00160.3, evm_27.TU.AmTr_v1.0_scaffold00160.31,
evm_27.TU.AmTr_v1.0_scaffold00160.5, evm_27.TU.AmTr_v1.0_scaffold00160.6, evm_27.TU.AmTr_v1.0_scaffold00160.8, evm_27.TU.AmTr_v1.0_scaffold00160.9, evm_27.TU.AmTr_v1.0_scaffold00161.12, evm_27.TU.AmTr_v1.0_scaffold00161.13, evm_27.TU.AmTr_v1.0_scaffold00161.14, evm_27.TU.AmTr_v1.0_scaffold00161.16, evm_27.TU.AmTr_v1.0_scaffold00161.17, evm_27.TU.AmTr_v1.0_scaffold00161.2, evm_27.TU.AmTr_v1.0_scaffold00161.22, evm_27.TU.AmTr_v1.0_scaffold00161.24, evm_27.TU.AmTr_v1.0_scaffold00161.25, evm_27.TU.AmTr_v1.0_scaffold00161.3, evm_27.TU.AmTr_v1.0_scaffold00161.30, evm_27.TU.AmTr_v1.0_scaffold00161.31, evm_27.TU.AmTr_v1.0_scaffold00161.33, evm_27.TU.AmTr_v1.0_scaffold00161.6, evm_27.TU.AmTr_v1.0_scaffold00162.21, evm_27.TU.AmTr_v1.0_scaffold00162.22, evm_27.TU.AmTr_v1.0_scaffold00162.23, evm_27.TU.AmTr_v1.0_scaffold00162.25, evm_27.TU.AmTr_v1.0_scaffold00162.28, evm_27.TU.AmTr_v1.0_scaffold00162.32, evm_27.TU.AmTr_v1.0_scaffold00162.37,
evm_27.TU.AmTr_v1.0_scaffold00162.38, evm_27.TU.AmTr_v1.0_scaffold00163.10, evm_27.TU.AmTr_v1.0_scaffold00163.12, evm_27.TU.AmTr_v1.0_scaffold00163.14, evm_27.TU.AmTr_v1.0_scaffold00163.15, evm_27.TU.AmTr_v1.0_scaffold00163.16, evm_27.TU.AmTr_v1.0_scaffold00163.19, evm_27.TU.AmTr_v1.0_scaffold00163.22, evm_27.TU.AmTr_v1.0_scaffold00163.23, evm_27.TU.AmTr_v1.0_scaffold00163.24, evm_27.TU.AmTr_v1.0_scaffold00163.26, evm_27.TU.AmTr_v1.0_scaffold00163.30, evm_27.TU.AmTr_v1.0_scaffold00163.33, evm_27.TU.AmTr_v1.0_scaffold00163.5, evm_27.TU.AmTr_v1.0_scaffold00163.6, evm_27.TU.AmTr_v1.0_scaffold00163.7, evm_27.TU.AmTr_v1.0_scaffold00163.8, evm_27.TU.AmTr_v1.0_scaffold00164.11, evm_27.TU.AmTr_v1.0_scaffold00164.13, evm_27.TU.AmTr_v1.0_scaffold00164.17, evm_27.TU.AmTr_v1.0_scaffold00164.18, evm_27.TU.AmTr_v1.0_scaffold00164.19, evm_27.TU.AmTr_v1.0_scaffold00164.2, evm_27.TU.AmTr_v1.0_scaffold00164.21, evm_27.TU.AmTr_v1.0_scaffold00164.25,
evm_27.TU.AmTr_v1.0_scaffold00164.26, evm_27.TU.AmTr_v1.0_scaffold00164.28, evm_27.TU.AmTr_v1.0_scaffold00164.29, evm_27.TU.AmTr_v1.0_scaffold00164.30, evm_27.TU.AmTr_v1.0_scaffold00164.32, evm_27.TU.AmTr_v1.0_scaffold00164.34, evm_27.TU.AmTr_v1.0_scaffold00164.35, evm_27.TU.AmTr_v1.0_scaffold00164.37, evm_27.TU.AmTr_v1.0_scaffold00164.38, evm_27.TU.AmTr_v1.0_scaffold00164.4, evm_27.TU.AmTr_v1.0_scaffold00164.5, evm_27.TU.AmTr_v1.0_scaffold00164.6, evm_27.TU.AmTr_v1.0_scaffold00164.7, evm_27.TU.AmTr_v1.0_scaffold00164.8, evm_27.TU.AmTr_v1.0_scaffold00164.9, evm_27.TU.AmTr_v1.0_scaffold00165.1, evm_27.TU.AmTr_v1.0_scaffold00165.10, evm_27.TU.AmTr_v1.0_scaffold00165.11, evm_27.TU.AmTr_v1.0_scaffold00165.15, evm_27.TU.AmTr_v1.0_scaffold00165.17, evm_27.TU.AmTr_v1.0_scaffold00165.19, evm_27.TU.AmTr_v1.0_scaffold00165.2, evm_27.TU.AmTr_v1.0_scaffold00165.20, evm_27.TU.AmTr_v1.0_scaffold00165.22, evm_27.TU.AmTr_v1.0_scaffold00165.23,
evm_27.TU.AmTr_v1.0_scaffold00165.24, evm_27.TU.AmTr_v1.0_scaffold00165.27, evm_27.TU.AmTr_v1.0_scaffold00165.30, evm_27.TU.AmTr_v1.0_scaffold00165.31, evm_27.TU.AmTr_v1.0_scaffold00165.33, evm_27.TU.AmTr_v1.0_scaffold00165.36, evm_27.TU.AmTr_v1.0_scaffold00165.38, evm_27.TU.AmTr_v1.0_scaffold00165.39, evm_27.TU.AmTr_v1.0_scaffold00165.4, evm_27.TU.AmTr_v1.0_scaffold00165.44, evm_27.TU.AmTr_v1.0_scaffold00165.45, evm_27.TU.AmTr_v1.0_scaffold00165.46, evm_27.TU.AmTr_v1.0_scaffold00165.47, evm_27.TU.AmTr_v1.0_scaffold00165.48, evm_27.TU.AmTr_v1.0_scaffold00165.7, evm_27.TU.AmTr_v1.0_scaffold00165.8, evm_27.TU.AmTr_v1.0_scaffold00166.10, evm_27.TU.AmTr_v1.0_scaffold00166.12, evm_27.TU.AmTr_v1.0_scaffold00166.15, evm_27.TU.AmTr_v1.0_scaffold00166.16, evm_27.TU.AmTr_v1.0_scaffold00166.19, evm_27.TU.AmTr_v1.0_scaffold00166.21, evm_27.TU.AmTr_v1.0_scaffold00166.22, evm_27.TU.AmTr_v1.0_scaffold00166.23, evm_27.TU.AmTr_v1.0_scaffold00166.26,
evm_27.TU.AmTr_v1.0_scaffold00166.27, evm_27.TU.AmTr_v1.0_scaffold00166.28, evm_27.TU.AmTr_v1.0_scaffold00166.3, evm_27.TU.AmTr_v1.0_scaffold00166.30, evm_27.TU.AmTr_v1.0_scaffold00166.31, evm_27.TU.AmTr_v1.0_scaffold00166.35, evm_27.TU.AmTr_v1.0_scaffold00166.36, evm_27.TU.AmTr_v1.0_scaffold00166.37, evm_27.TU.AmTr_v1.0_scaffold00166.40, evm_27.TU.AmTr_v1.0_scaffold00166.41, evm_27.TU.AmTr_v1.0_scaffold00166.43, evm_27.TU.AmTr_v1.0_scaffold00166.8, evm_27.TU.AmTr_v1.0_scaffold00167.1, evm_27.TU.AmTr_v1.0_scaffold00167.10, evm_27.TU.AmTr_v1.0_scaffold00167.12, evm_27.TU.AmTr_v1.0_scaffold00167.13, evm_27.TU.AmTr_v1.0_scaffold00167.14, evm_27.TU.AmTr_v1.0_scaffold00167.15, evm_27.TU.AmTr_v1.0_scaffold00167.16, evm_27.TU.AmTr_v1.0_scaffold00167.17, evm_27.TU.AmTr_v1.0_scaffold00167.21, evm_27.TU.AmTr_v1.0_scaffold00167.22, evm_27.TU.AmTr_v1.0_scaffold00167.23, evm_27.TU.AmTr_v1.0_scaffold00167.24, evm_27.TU.AmTr_v1.0_scaffold00167.25,
evm_27.TU.AmTr_v1.0_scaffold00167.27, evm_27.TU.AmTr_v1.0_scaffold00167.28, evm_27.TU.AmTr_v1.0_scaffold00167.29, evm_27.TU.AmTr_v1.0_scaffold00167.3, evm_27.TU.AmTr_v1.0_scaffold00167.30, evm_27.TU.AmTr_v1.0_scaffold00167.4, evm_27.TU.AmTr_v1.0_scaffold00167.8, evm_27.TU.AmTr_v1.0_scaffold00167.9, evm_27.TU.AmTr_v1.0_scaffold00168.1, evm_27.TU.AmTr_v1.0_scaffold00168.10, evm_27.TU.AmTr_v1.0_scaffold00168.12, evm_27.TU.AmTr_v1.0_scaffold00168.14, evm_27.TU.AmTr_v1.0_scaffold00168.17, evm_27.TU.AmTr_v1.0_scaffold00168.18, evm_27.TU.AmTr_v1.0_scaffold00168.24, evm_27.TU.AmTr_v1.0_scaffold00168.27, evm_27.TU.AmTr_v1.0_scaffold00168.31, evm_27.TU.AmTr_v1.0_scaffold00169.12, evm_27.TU.AmTr_v1.0_scaffold00169.15, evm_27.TU.AmTr_v1.0_scaffold00169.16, evm_27.TU.AmTr_v1.0_scaffold00169.2, evm_27.TU.AmTr_v1.0_scaffold00169.21, evm_27.TU.AmTr_v1.0_scaffold00169.24, evm_27.TU.AmTr_v1.0_scaffold00169.26, evm_27.TU.AmTr_v1.0_scaffold00169.27,
evm_27.TU.AmTr_v1.0_scaffold00169.29, evm_27.TU.AmTr_v1.0_scaffold00169.32, evm_27.TU.AmTr_v1.0_scaffold00169.34, evm_27.TU.AmTr_v1.0_scaffold00169.4, evm_27.TU.AmTr_v1.0_scaffold00169.45, evm_27.TU.AmTr_v1.0_scaffold00169.5, evm_27.TU.AmTr_v1.0_scaffold00169.9, evm_27.TU.AmTr_v1.0_scaffold00170.11, evm_27.TU.AmTr_v1.0_scaffold00170.2, evm_27.TU.AmTr_v1.0_scaffold00170.20, evm_27.TU.AmTr_v1.0_scaffold00170.21, evm_27.TU.AmTr_v1.0_scaffold00170.28, evm_27.TU.AmTr_v1.0_scaffold00170.31, evm_27.TU.AmTr_v1.0_scaffold00170.4, evm_27.TU.AmTr_v1.0_scaffold00170.5, evm_27.TU.AmTr_v1.0_scaffold00171.10, evm_27.TU.AmTr_v1.0_scaffold00171.13, evm_27.TU.AmTr_v1.0_scaffold00171.15, evm_27.TU.AmTr_v1.0_scaffold00171.16, evm_27.TU.AmTr_v1.0_scaffold00171.17, evm_27.TU.AmTr_v1.0_scaffold00171.19, evm_27.TU.AmTr_v1.0_scaffold00171.22, evm_27.TU.AmTr_v1.0_scaffold00171.23, evm_27.TU.AmTr_v1.0_scaffold00171.24, evm_27.TU.AmTr_v1.0_scaffold00171.26,
evm_27.TU.AmTr_v1.0_scaffold00171.27, evm_27.TU.AmTr_v1.0_scaffold00171.28, evm_27.TU.AmTr_v1.0_scaffold00171.30, evm_27.TU.AmTr_v1.0_scaffold00171.31, evm_27.TU.AmTr_v1.0_scaffold00171.32, evm_27.TU.AmTr_v1.0_scaffold00171.33, evm_27.TU.AmTr_v1.0_scaffold00171.34, evm_27.TU.AmTr_v1.0_scaffold00171.37, evm_27.TU.AmTr_v1.0_scaffold00171.38, evm_27.TU.AmTr_v1.0_scaffold00171.41, evm_27.TU.AmTr_v1.0_scaffold00171.44, evm_27.TU.AmTr_v1.0_scaffold00171.47, evm_27.TU.AmTr_v1.0_scaffold00171.48, evm_27.TU.AmTr_v1.0_scaffold00171.49, evm_27.TU.AmTr_v1.0_scaffold00171.52, evm_27.TU.AmTr_v1.0_scaffold00171.54, evm_27.TU.AmTr_v1.0_scaffold00171.55, evm_27.TU.AmTr_v1.0_scaffold00171.7, evm_27.TU.AmTr_v1.0_scaffold00173.10, evm_27.TU.AmTr_v1.0_scaffold00173.13, evm_27.TU.AmTr_v1.0_scaffold00173.16, evm_27.TU.AmTr_v1.0_scaffold00173.3, evm_27.TU.AmTr_v1.0_scaffold00173.5, evm_27.TU.AmTr_v1.0_scaffold00173.6, evm_27.TU.AmTr_v1.0_scaffold00173.7,
evm_27.TU.AmTr_v1.0_scaffold00173.8, evm_27.TU.AmTr_v1.0_scaffold00173.9, evm_27.TU.AmTr_v1.0_scaffold00174.10, evm_27.TU.AmTr_v1.0_scaffold00174.11, evm_27.TU.AmTr_v1.0_scaffold00174.12, evm_27.TU.AmTr_v1.0_scaffold00174.13, evm_27.TU.AmTr_v1.0_scaffold00174.16, evm_27.TU.AmTr_v1.0_scaffold00174.17, evm_27.TU.AmTr_v1.0_scaffold00174.18, evm_27.TU.AmTr_v1.0_scaffold00174.2, evm_27.TU.AmTr_v1.0_scaffold00174.23, evm_27.TU.AmTr_v1.0_scaffold00174.27, evm_27.TU.AmTr_v1.0_scaffold00174.29, evm_27.TU.AmTr_v1.0_scaffold00174.34, evm_27.TU.AmTr_v1.0_scaffold00174.6, evm_27.TU.AmTr_v1.0_scaffold00175.10, evm_27.TU.AmTr_v1.0_scaffold00175.13, evm_27.TU.AmTr_v1.0_scaffold00175.14, evm_27.TU.AmTr_v1.0_scaffold00175.15, evm_27.TU.AmTr_v1.0_scaffold00175.17, evm_27.TU.AmTr_v1.0_scaffold00175.19, evm_27.TU.AmTr_v1.0_scaffold00175.20, evm_27.TU.AmTr_v1.0_scaffold00175.21, evm_27.TU.AmTr_v1.0_scaffold00175.23, evm_27.TU.AmTr_v1.0_scaffold00175.24,
evm_27.TU.AmTr_v1.0_scaffold00175.25, evm_27.TU.AmTr_v1.0_scaffold00175.27, evm_27.TU.AmTr_v1.0_scaffold00175.30, evm_27.TU.AmTr_v1.0_scaffold00175.33, evm_27.TU.AmTr_v1.0_scaffold00175.34, evm_27.TU.AmTr_v1.0_scaffold00175.37, evm_27.TU.AmTr_v1.0_scaffold00175.38, evm_27.TU.AmTr_v1.0_scaffold00175.6, evm_27.TU.AmTr_v1.0_scaffold00175.8, evm_27.TU.AmTr_v1.0_scaffold00175.9, evm_27.TU.AmTr_v1.0_scaffold00176.11, evm_27.TU.AmTr_v1.0_scaffold00176.12, evm_27.TU.AmTr_v1.0_scaffold00176.14, evm_27.TU.AmTr_v1.0_scaffold00176.15, evm_27.TU.AmTr_v1.0_scaffold00176.17, evm_27.TU.AmTr_v1.0_scaffold00176.19, evm_27.TU.AmTr_v1.0_scaffold00176.23, evm_27.TU.AmTr_v1.0_scaffold00176.29, evm_27.TU.AmTr_v1.0_scaffold00176.30, evm_27.TU.AmTr_v1.0_scaffold00176.31, evm_27.TU.AmTr_v1.0_scaffold00176.32, evm_27.TU.AmTr_v1.0_scaffold00176.5, evm_27.TU.AmTr_v1.0_scaffold00176.6, evm_27.TU.AmTr_v1.0_scaffold00177.11, evm_27.TU.AmTr_v1.0_scaffold00177.14,
evm_27.TU.AmTr_v1.0_scaffold00177.16, evm_27.TU.AmTr_v1.0_scaffold00177.2, evm_27.TU.AmTr_v1.0_scaffold00177.21, evm_27.TU.AmTr_v1.0_scaffold00177.22, evm_27.TU.AmTr_v1.0_scaffold00177.23, evm_27.TU.AmTr_v1.0_scaffold00177.28, evm_27.TU.AmTr_v1.0_scaffold00177.29, evm_27.TU.AmTr_v1.0_scaffold00177.3, evm_27.TU.AmTr_v1.0_scaffold00177.30, evm_27.TU.AmTr_v1.0_scaffold00177.31, evm_27.TU.AmTr_v1.0_scaffold00177.32, evm_27.TU.AmTr_v1.0_scaffold00177.34, evm_27.TU.AmTr_v1.0_scaffold00177.36, evm_27.TU.AmTr_v1.0_scaffold00177.37, evm_27.TU.AmTr_v1.0_scaffold00177.38, evm_27.TU.AmTr_v1.0_scaffold00178.5, evm_27.TU.AmTr_v1.0_scaffold00178.9, evm_27.TU.AmTr_v1.0_scaffold00179.12, evm_27.TU.AmTr_v1.0_scaffold00179.6, evm_27.TU.AmTr_v1.0_scaffold00180.11, evm_27.TU.AmTr_v1.0_scaffold00180.12, evm_27.TU.AmTr_v1.0_scaffold00180.13, evm_27.TU.AmTr_v1.0_scaffold00180.14, evm_27.TU.AmTr_v1.0_scaffold00180.17, evm_27.TU.AmTr_v1.0_scaffold00180.18,
evm_27.TU.AmTr_v1.0_scaffold00180.2, evm_27.TU.AmTr_v1.0_scaffold00180.23, evm_27.TU.AmTr_v1.0_scaffold00180.24, evm_27.TU.AmTr_v1.0_scaffold00180.25, evm_27.TU.AmTr_v1.0_scaffold00180.27, evm_27.TU.AmTr_v1.0_scaffold00180.28, evm_27.TU.AmTr_v1.0_scaffold00180.30, evm_27.TU.AmTr_v1.0_scaffold00180.31, evm_27.TU.AmTr_v1.0_scaffold00180.9, evm_27.TU.AmTr_v1.0_scaffold00181.1, evm_27.TU.AmTr_v1.0_scaffold00181.2, evm_27.TU.AmTr_v1.0_scaffold00181.20, evm_27.TU.AmTr_v1.0_scaffold00181.22, evm_27.TU.AmTr_v1.0_scaffold00181.27, evm_27.TU.AmTr_v1.0_scaffold00181.4, evm_27.TU.AmTr_v1.0_scaffold00181.9, evm_27.TU.AmTr_v1.0_scaffold00182.11, evm_27.TU.AmTr_v1.0_scaffold00182.12, evm_27.TU.AmTr_v1.0_scaffold00182.13, evm_27.TU.AmTr_v1.0_scaffold00182.14, evm_27.TU.AmTr_v1.0_scaffold00182.20, evm_27.TU.AmTr_v1.0_scaffold00182.22, evm_27.TU.AmTr_v1.0_scaffold00182.23, evm_27.TU.AmTr_v1.0_scaffold00182.24, evm_27.TU.AmTr_v1.0_scaffold00182.25
